# Cell cycle organisation > DNA replication > elongation > DNA-tracking platform > PCNA sliding clamp loader complex > component RFC3

Organism: Gossypium hirsutum
Source: MapMan bin assignment (PLAZA 5.0)

Genes assigned to this bin (4):
- Gohir.D13G166600
- Gohir.A11G229200
- Gohir.D11G241300
- Gohir.A13G163700

Identifier: 13.2.3.4.2.3
Parent bin: Cell cycle organisation > DNA replication > elongation > DNA-tracking platform > PCNA sliding clamp loader complex
